Carbamoyl phosphate degradation in Natronincola ferrireducens

Class: Metabolic intermediate metabolism. Proteins placed by automatic annotation (unreviewed entries).

Sub-pathway: CO(2) and NH(3) from carbamoyl phosphate
Step 1 of 1: carbamate kinase (EC 2.7.2.2). Genes: SAMN05660472_02148 (A0A1G9FC25), SAMN05660472_02316 (A0A1G9G214)
  hydrogencarbonate + NH4(+) + ATP = carbamoyl phosphate + ADP + H2O + H(+) [RHEA:10152]
